Organism: Haloferax marisrubri. Proteins placed by automatic annotation (unreviewed entries).

Member: tRNA-guanine(15) transglycosylase (EC 2.4.2.48). Genes: tgtA (AUR65_008470, A0A2P4NQP1)
  guanosine(15) in tRNA + 7-cyano-7-carbaguanine = 7-cyano-7-carbaguanosine(15) in tRNA + guanine [RHEA:43164]
Other members. Genes: AUR65_008505 (A0A2P4NQL8)

Pathway: archaeosine-tRNA biosynthesis (trna modification) in Haloferax marisrubri.
